Organism: Dromas ardeola. Proteins placed by automatic annotation (unreviewed entries).

Sub-pathway: glutaryl-CoA from L-lysine
Step 1 of 6: saccharopine dehydrogenase (NADP(+), L-lysine-forming) (EC 1.5.1.8); saccharopine dehydrogenase (NAD(+), L-glutamate-forming) (EC 1.5.1.9). Genes: Aass (DROARD_R13403, A0A7K5XUB4)
  L-saccharopine + NADP(+) + H2O = L-lysine + 2-oxoglutarate + NADPH + H(+) [RHEA:19373]
  L-saccharopine + NAD(+) + H2O = (S)-2-amino-6-oxohexanoate + L-glutamate + NADH + H(+) [RHEA:24520]

Not placed at a step:
Other members. Genes: Dlst (DROARD_R08945, A0A7K5X3G8)

Pathway: L-lysine degradation via saccharopine pathway (amino-acid degradation) in Dromas ardeola.
